EMBL GEMs Streptomyces olivochromogenes DSM 40451: Cysteine Metabolism
Organism: Streptomyces olivochromogenes DSM 40451
10 reactions and 24 genes.
The model file names no subsystems; reactions are grouped by the subsystem or pathway that their identifiers have in BiGG, VMH, KEGG or MetaCyc, so a group may be only a fragment of its pathway.

1. Alanyl aminopeptidase (cys-gly) (AMPTASECG), EC 3.4.13.18
   Cys-Gly + H2O → L-Cysteine + Glycine  (cytosol)
   Genes: WP_067363506.1 or WP_067369350.1 or WP_067370257.1 or WP_067370867.1

2. Cysteine Desulfhydrase (CYSDS), EC 4.4.1.8
   L-Cysteine + H2O → Hydrogen sulfide + Ammonium + Pyruvate  (cytosol)
   Genes: WP_067364300.1 or WP_079064748.1 or WP_079065542.1

3. Cysteine synthase (CYSS), EC 2.5.1.65
   O-Acetyl-L-serine + Hydrogen sulfide → Acetate + L-Cysteine + H+  (cytosol)
   Genes: WP_067368884.1 or WP_067373111.1 or WP_067375108.1 or WP_067379752.1 or WP_067386033.1 or WP_079065114.1

4. Sulfate adenyltransferase (SADT2), EC 2.7.7.4
   ATP + GTP + H2O + Sulfate → Adenosine 5'-phosphosulfate + GDP + Phosphate + Diphosphate  (cytosol)
   Genes: WP_067367134.1 or (WP_067375810.1 and WP_067375812.1)

5. Adenylyl-sulfate kinase (ADSK), EC 2.7.1.25
   Adenosine 5'-phosphosulfate + ATP → ADP + H+ + 3'-Phosphoadenylyl sulfate  (cytosol)
   Genes: WP_067375809.1 or (WP_067375810.1 and WP_067375812.1)

6. Phosphoadenylyl-sulfate reductase (thioredoxin) (PAPSR), EC 1.8.4.8
   3'-Phosphoadenylyl sulfate + Reduced thioredoxin → 2 H+ + Adenosine 3',5'-bisphosphate + Sulfite + Oxidized thioredoxin  (cytosol)
   Genes: WP_054231635.1 or WP_054236436.1 or WP_067375807.1

7. 3',5'-bisphosphate nucleotidase (BPNT), EC 3.1.3.7
   H2O + Adenosine 3',5'-bisphosphate → AMP + Phosphate  (cytosol)

8. Sulfite reductase  NADPH2 (SULR), EC 1.8.1.2
   5 H+ + 3 NADPH + Sulfite → 3 H2O + Hydrogen sulfide + 3 NADP+  (cytosol)
   Genes: WP_067378437.1

9. Serine O-acetyltransferase (SERAT), EC 2.3.1.30
   Acetyl-CoA + L-Serine ⇌ O-Acetyl-L-serine + CoA  (cytosol)
   Genes: WP_054235892.1

10. O-acetyl-L-serine sulfhydrylase (SLCYSS), EC 2.5.1.47
   O-Acetyl-L-serine + Thiosulfate → Acetate + S-Sulfo-L-cysteine  (cytosol)
   Genes: WP_067368884.1 or WP_067369000.1 or WP_067373266.1